A KEGG organism pathway
Organism: Massilia violaceinigra (Prokaryotes > Bacteria > Betaproteobacteria > Massilia)
Projected from a reference pathway through KEGG orthologs, so not all of it need apply to this organism.
Only part of this genome's gene assignments is listed here.

## Reactions
  2,5-Dichloro-carboxymethylenebut-2-en-4-olide => 2,5-Dichloro-4-oxohex-2-enedioate. 2,5-Dichloro-carboxymethylenebut-2-en-4-olide + H2O <=> 2,5-Dichloro-4-oxohex-2-enedioate (R06835, EC 3.1.1.45). Catalysed by carboxymethylenebutenolidase: CR152_21110.
  cis-2-Chloro-4-carboxymethylenebut-2-en-1,4-olide => 2-Chloromaleylacetate. cis-2-Chloro-4-carboxymethylenebut-2-en-1,4-olide + H2O <=> 2-Chloromaleylacetate (R05511, EC 3.1.1.45). Catalysed by carboxymethylenebutenolidase: CR152_21110.
  trans-4-Carboxymethylenebut-2-en-4-olide => 2-Maleylacetate. trans-4-Carboxymethylenebut-2-en-4-olide + H2O <=> 2-Maleylacetate (R06838, EC 3.1.1.45). Catalysed by carboxymethylenebutenolidase: CR152_21110.
  cis-4-Carboxymethylenebut-2-en-4-olide => 2-Maleylacetate. cis-4-Carboxymethylenebut-2-en-4-olide + H2O <=> 2-Maleylacetate (R03893, EC 3.1.1.45). Catalysed by carboxymethylenebutenolidase: CR152_21110.
  Protoanemonin => cis-Acetylacrylate. Protoanemonin + H2O <=> cis-Acetylacrylate (R05510, EC 3.1.1.45). Catalysed by carboxymethylenebutenolidase: CR152_21110.
  2,3,5-Trichlorodienelactone => 2,3,5-Trichloromaleylacetate. 2,3,5-Trichlorodienelactone + H2O <=> 2,3,5-Trichloromaleylacetate (R09136, EC 3.1.1.45). Catalysed by carboxymethylenebutenolidase: CR152_21110.

This pathway is Chlorocyclohexane and chlorobenzene degradation - Massilia violaceinigra.
KEGG pathway mass00361
Class: Metabolism > Xenobiotics biodegradation and metabolism
